# Cell cycle organisation > DNA replication > elongation > DNA-tracking platform > PCNA sliding clamp loader complex > component RFC1

Organism: Spirodela polyrhiza
Source: MapMan bin assignment (PLAZA 5.0)

Genes assigned to this bin (1):
- Spipo13G0031300

Identifier: 13.2.3.4.2.1
Parent bin: Cell cycle organisation > DNA replication > elongation > DNA-tracking platform > PCNA sliding clamp loader complex
